Organism: Phyllostachys edulis

Inferred computationally, by protein orthology, from the curated rice pathway; names of forms and residue numbers follow that pathway's proteins.

Steps:

1. Homoserine O-acetyltransferase
Inputs: homoserine + Ac-CoA
Outputs: O-acetyl-L-homoserine + CoA-SH
Compartment: cytosol
Enzyme or catalyst: Homologues of hydrolase (LOC_OS01G44960.1), homoserine O-acetyltransferase activity (EC 2.3.1.31)
Where:
  homoserine = L-homoserine
  Ac-CoA = acetyl-CoA(4-)
  CoA-SH = coenzyme A(4-)
  Homologues of hydrolase (LOC_OS01G44960.1) = any of PH01000197G0050, PH01004020G0010

Genes (2): PH01000197G0050, PH01004020G0010

Name of the pathway: Homocysteine biosynthesis
Plant Reactome R-PED-1119450; GO: obsolete homocysteine biosynthetic process (GO:0071268)

Part of: Amino acid biosynthesis